Protein translocation > nucleus > nucleocytoplasmic transport > RAN GTPase cycle > RanGDP-specific nuclear import factor (NTF2)
Oryza sativa Japonica Group, MapMan bin assignment (MapMan store resource 541)

Identifier: 23.5.2.3.4
Parent bin: Protein translocation > nucleus > nucleocytoplasmic transport > RAN GTPase cycle

Genes assigned to this bin (1):
- LOC4346137 (nuclear transport factor 2-like)
